Pentose and glucuronate interconversion in Blautia hansenii DSM 20583

Class: Carbohydrate metabolism. Proteins placed by automatic annotation (unreviewed entries).

Member: glucuronate isomerase (EC 5.3.1.12). Genes: uxaC (BLAHAN_06615, C9LB10)
  D-glucuronate = D-fructuronate [RHEA:13049]
  aldehydo-D-galacturonate = keto-D-tagaturonate [RHEA:27702]
Member: mannonate dehydratase (EC 4.2.1.8). Genes: uxuA (BLAHAN_05020, C9L6K9)
  D-mannonate = 2-dehydro-3-deoxy-D-gluconate + H2O [RHEA:20097]
